# Pinene, camphor and geraniol degradation - Pseudoalteromonas xiamenensis
KEGG pathway pxi00907
Organism: Pseudoalteromonas xiamenensis (Prokaryotes > Bacteria > other Gammaproteobacteria > Pseudoalteromonas)
Projected from a reference pathway through KEGG orthologs, so not all of it need apply to this organism.
Class: Metabolism > Metabolism of terpenoids and polyketides

Reactions:
  3-Hydroxy-3-(4-methylpent-3-en-1-yl)glutaryl-CoA => 7-Methyl-3-oxo-6-octenoyl-CoA. 3-Hydroxy-3-(4-methylpent-3-en-1-yl)glutaryl-CoA <=> 7-Methyl-3-oxo-6-octenoyl-CoA + Acetate (R08090, EC 4.1.3.4). Catalysed by hydroxymethylglutaryl-CoA lyase: J5O05_01830.
  7-Methyl-3-oxo-6-octenoyl-CoA => 5-Methylhex-4-enoyl-CoA. 7-Methyl-3-oxo-6-octenoyl-CoA + CoA <=> 5-Methylhex-4-enoyl-CoA + Acetyl-CoA (R08091, EC 2.3.1.16). Catalysed by acetyl-CoA acyltransferase: fadI (J5O05_03870), fadA (J5O05_10195).
  (2E)-5-Methylhexa-2,4-dienoyl-CoA => 3-Hydroxy-5-methylhex-4-enoyl-CoA. (2E)-5-Methylhexa-2,4-dienoyl-CoA + H2O <=> 3-Hydroxy-5-methylhex-4-enoyl-CoA (R08093, EC 4.2.1.17). Catalysed by 3-hydroxyacyl-CoA dehydrogenase / enoyl-CoA hydratase / 3-hydroxybutyryl-CoA epimerase: fadJ (J5O05_03865).
  3-Hydroxy-5-methylhex-4-enoyl-CoA => 5-Methyl-3-oxo-4-hexenoyl-CoA. 3-Hydroxy-5-methylhex-4-enoyl-CoA + NAD+ <=> 5-Methyl-3-oxo-4-hexenoyl-CoA + NADH + H+ (R08094, EC 1.1.1.35). Catalysed by 3-hydroxyacyl-CoA dehydrogenase / enoyl-CoA hydratase / 3-hydroxybutyryl-CoA epimerase: fadJ.
  5-Methyl-3-oxo-4-hexenoyl-CoA => 3-Methylcrotonyl-CoA. 5-Methyl-3-oxo-4-hexenoyl-CoA + CoA <=> 3-Methylcrotonyl-CoA + Acetyl-CoA (R08095, EC 2.3.1.16). Catalysed by acetyl-CoA acyltransferase: fadI, fadA.
  cis-2-Methyl-5-isopropylhexa-2,5-dienoyl-CoA => 3-Hydroxy-2,6-dimethyl-5-methylene-heptanoyl-CoA. cis-2-Methyl-5-isopropylhexa-2,5-dienoyl-CoA + H2O <=> 3-Hydroxy-2,6-dimethyl-5-methylene-heptanoyl-CoA (R06411, EC 4.2.1.17). Catalysed by 3-hydroxyacyl-CoA dehydrogenase / enoyl-CoA hydratase / 3-hydroxybutyryl-CoA epimerase: fadJ.
  trans-2-Methyl-5-isopropylhexa-2,5-dienoyl-CoA => 3-Hydroxy-2,6-dimethyl-5-methylene-heptanoyl-CoA. trans-2-Methyl-5-isopropylhexa-2,5-dienoyl-CoA + H2O <=> 3-Hydroxy-2,6-dimethyl-5-methylene-heptanoyl-CoA (R06412, EC 4.2.1.17). Catalysed by 3-hydroxyacyl-CoA dehydrogenase / enoyl-CoA hydratase / 3-hydroxybutyryl-CoA epimerase: fadJ.
